Peroxisome - Actinacidiphila bryophytorum
KEGG pathway abry04146
Organism: Actinacidiphila bryophytorum (Prokaryotes > Bacteria > Actinomycetota > Actinacidiphila)
Genes are placed on KEGG's reference pathway by orthology. The organism may not use every step.
Class: Cellular Processes > Transport and catabolism

Peroxisomes are essential organelles that play a key role in redox signalling and lipid homeostasis. They contribute to many crucial metabolic processes such as fatty acid oxidation, biosynthesis of ether lipids and free radical detoxification. The biogenesis of peroxisomes starts with the early peroxins PEX3, PEX16 and PEX19 and proceeds via several steps. The import of membrane proteins into peroxisomes needs PEX19 for recognition, targeting and insertion via docking at PEX3. Matrix proteins in the cytosol are recognized by peroxisomal targeting signals (PTS) and transported to the docking complex at the peroxisomal membrane. Peroxisomes' deficiencies lead to severe and often fatal inherited peroxisomal disorders (PD). PDs are usually classified in two groups. The first group is disorders of peroxisome biogenesis which include Zellweger syndrome, and the second group is single peroxisomal enzyme deficiencies.

Genes
- NYE86_13775: CoA transferase [K01796; EC 5.1.99.4]
- NYE86_07005: AMP-dependent synthetase/ligase [K01897; EC 6.2.1.3]
- NYE86_09265: AMP-dependent synthetase/ligase [K01897; EC 6.2.1.3]
- NYE86_10970: AMP-binding protein [K01897; EC 6.2.1.3]
- NYE86_23880: long-chain fatty acid--CoA ligase [K01897; EC 6.2.1.3]
- NYE86_32110: AMP-binding protein [K01897; EC 6.2.1.3]
- nudC (NYE86_29190): NAD(+) diphosphatase [K03426; EC 3.6.1.22]
- NYE86_35335: FAD-binding oxidoreductase [K00273; EC 1.4.3.3]
- NYE86_13385: NADP-dependent isocitrate dehydrogenase [K00031; EC 1.1.1.42]
- NYE86_06035: hydroxymethylglutaryl-CoA lyase [K01640; EC 4.1.3.4]
- NYE86_29060: catalase [K03781; EC 1.11.1.6]
- NYE86_19605: superoxide dismutase [K04564; EC 1.15.1.1]
